Type IV secretion system in Denitratisoma oestradiolicum DSM 16959

Genome GCF_902813185.1 (Betaproteobacteria); 3 of 18 orthologous groups present.

- VirB4, Type IV secretion system ATPase VirB4 (COG3451): DENOEST_RS08590 (WP_145768990.1, 856 aa), DENOEST_RS09145 (WP_145769092.1, 857 aa), DENOEST_RS19660 (WP_232096618.1, 587 aa)
- VirD4, Type IV secretion/DNA transfer system ATPase VirD4/TraG/TraD (COG3505): DENOEST_RS08650 (WP_145769001.1, 606 aa), DENOEST_RS09245 (WP_145769111.1, 603 aa), DENOEST_RS10250 (WP_145770873.1, 507 aa), DENOEST_RS19350 (WP_183148352.1, 653 aa), DENOEST_RS19745 (WP_183148396.1, 653 aa)
- TraF, Type IV secretion/DNA transfer system protease TraF (COG4959): DENOEST_RS08495 (WP_170228052.1, 141 aa), DENOEST_RS09105 (WP_145769084.1, 160 aa), DENOEST_RS19255 (WP_232096598.1, 159 aa)
Not found in this genome: VirB1 (COG6031), VirB2 (COG3838), VirB3 (COG3702), VirB5 (COG6032), VirB6 (COG3704), VirB7 (COG6033), VirB8 (COG3736), VirB9 (COG3504), VirB10 (COG2948), VirB11 (COG0630), VirD2 (COG3843), VirJ (COG3946), TrbD (COG5268), TrbF (COG3701), TrbL (COG3846)
